Organism: Biostraticola tofi. Proteins placed by automatic annotation (unreviewed entries).

Sub-pathway: phosphatidylglycerol from CDP-diacylglycerol
Step 1 of 2: CDP-diacylglycerol--glycerol-3-phosphate 1-phosphatidyltransferase (EC 2.7.8.5). Genes: pgsA (EDC52_103298, A0A4R3YZU9)
  a CDP-1,2-diacyl-sn-glycerol + sn-glycerol 3-phosphate = a 1,2-diacyl-sn-glycero-3-phospho-(1'-sn-glycero-3'-phosphate) + CMP + H(+) [RHEA:12593]
Step 2 of 2: phosphatidylglycerophosphatase (EC 3.1.3.27). Genes: EDC52_107126 (A0A4R3YNG0)
  a 1,2-diacyl-sn-glycero-3-phospho-(1'-sn-glycero-3'-phosphate) + H2O = a 1,2-diacyl-sn-glycero-3-phospho-(1'-sn-glycerol) + phosphate [RHEA:33751]

Pathway: phosphatidylglycerol biosynthesis (phospholipid metabolism) in Biostraticola tofi.
